A KEGG organism pathway
Organism: Varibaculum cambriense (Prokaryotes > Bacteria > Actinomycetota > Varibaculum)
Genes are placed on KEGG's reference pathway by orthology. The organism may not use every step.

Reaction sequence 1 (genes listed for only part of it)
1) Acetyl-CoA + Oxaloacetate <=> Citrate. Citrate + CoA <=> Acetyl-CoA + H2O + Oxaloacetate (R00351, EC 2.3.3.1). Catalysed by citrate synthase: CYK25_005290.
2) Citrate <=> cis-Aconitate. Citrate <=> cis-Aconitate + H2O (R01325, EC 4.2.1.3). Catalysed by aconitate hydratase A / 2-methylisocitrate dehydratase: acnA (CYK25_003335).
3) cis-Aconitate <=> Isocitrate. Isocitrate <=> cis-Aconitate + H2O (R01900, EC 4.2.1.3). Catalysed by aconitate hydratase A / 2-methylisocitrate dehydratase: acnA.
4) Isocitrate => Glyoxylate. Isocitrate <=> Succinate + Glyoxylate (R00479, EC 4.1.3.1). Catalysed by isocitrate/methylisocitrate lyase: aceA (CYK25_008355).
5) Acetyl-CoA + Glyoxylate <=> (S)-Malate. (S)-Malate + CoA <=> Acetyl-CoA + H2O + Glyoxylate (R00472, EC 2.3.3.9). Catalysed by malate synthase: aceB (CYK25_008350).
6) (S)-Malate <=> Oxaloacetate. Reaction R00342. No gene is listed for this step.

Further reactions
* Acetyl-CoA => Acetoacetyl-CoA. 2 Acetyl-CoA <=> CoA + Acetoacetyl-CoA (R00238, EC 2.3.1.9). Catalysed by acetyl-CoA C-acetyltransferase: CYK25_002585.
* 2-Phosphoglycolate => Glycolate. 2-Phosphoglycolate + H2O <=> Glycolate + Orthophosphate (R01334, EC 3.1.3.18). Catalysed by phosphoglycolate phosphatase: CYK25_003630.
* Glyoxylate + L-Glutamate => 2-Oxoglutarate + Glycine. Glycine + 2-Oxoglutarate <=> Glyoxylate + L-Glutamate (R00372, EC 2.6.1.-). Catalysed by 2-aminoadipate transaminase: CYK25_010970.
* Glyoxylate => Glycine. L-Alanine + Glyoxylate <=> Pyruvate + Glycine (R00369, EC 2.6.1.-). Catalysed by 2-aminoadipate transaminase: CYK25_010970.
* Glycine => Ammonia. Glycine + Tetrahydrofolate + NAD+ <=> 5,10-Methylenetetrahydrofolate + Ammonia + CO2 + NADH + H+ (R01221, EC 1.4.1.27). Catalysed by dihydrolipoyl dehydrogenase: lpdA (CYK25_004465).
* L-Glutamate => L-Glutamine. ATP + L-Glutamate + Ammonia <=> ADP + Orthophosphate + L-Glutamine (R00253, EC 6.3.1.2). Catalysed by glutamine synthetase: glnA (CYK25_010620).
* D-Glycerate => 2-Phospho-D-glycerate. D-Glycerate + ATP <=> 2-Phospho-D-glycerate + ADP (R08572, EC 2.7.1.165). Catalysed by glycerate 2-kinase: CYK25_002595.
* N-Formylderivatives => Formate. 10-Formyltetrahydrofolate + H2O <=> Formate + Tetrahydrofolate (R00944, EC 3.5.1.10). Catalysed by formyltetrahydrofolate deformylase: purU (CYK25_004605).

Compounds on the reference map, across all species
Oxygen; CO2; Ammonia; Pyruvate; Acetyl-CoA; L-Glutamate; 2-Oxoglutarate; Hydrogen peroxide; Acetate; Oxaloacetate; Glycine; Succinate; Glyoxylate; L-Aspartate; Formate; L-Glutamine; L-Serine; Succinyl-CoA; Propanoyl-CoA; Glycerone phosphate; Butanoyl-CoA; (S)-Malate; Citrate; Glycolate; Hydroxypyruvate; 3-Phospho-D-glycerate; Oxalate; D-Glycerate; Glycolaldehyde; Isocitrate; Oxalyl-CoA; Acetoacetyl-CoA; cis-Aconitate; meso-Tartaric acid; 2-Phospho-D-glycerate; (S)-Methylmalonyl-CoA; Formyl-CoA; Crotonoyl-CoA; Pentanoyl-CoA; (R,R)-Tartaric acid; Dihydroxyfumarate; 2-Phosphoglycolate; 4-Hydroxy-2-oxoglutarate; 2-Hydroxy-3-oxopropanoate; D-Ribulose 1,5-bisphosphate; (R)-Methylmalonyl-CoA; Ethylene glycol; Mesaconate; 3-Ethylmalate; 3-Oxalomalate; 3-Propylmalate; Formyl phosphate; 2-Hydroxy-3-oxoadipate; 2-Hydroxy-3-oxosuccinate; trans-2,3-Epoxysuccinate; (R)-3-Hydroxybutanoyl-CoA; L-threo-3-Methylaspartate; L-Malyl-CoA; Iminoaspartate; L-erythro-3-Methylmalyl-CoA; 2-Methylfumaryl-CoA; N-Formylderivatives; (2S)-Ethylmalonyl-CoA; (2S)-Methylsuccinyl-CoA; D-erythro-3-Hydroxyaspartate; (2R)-Ethylmalonyl-CoA; D-Ribulose 1-phosphate

The pathway described above: Glyoxylate and dicarboxylate metabolism - Varibaculum cambriense
KEGG pathway vcb00630
Class: Metabolism > Carbohydrate metabolism

Related pathways
* Glycolysis / Gluconeogenesis; Citrate cycle (TCA cycle); Pentose phosphate pathway; Fatty acid degradation; Purine metabolism; Alanine, aspartate and glutamate metabolism; Glycine, serine and threonine metabolism; Cysteine and methionine metabolism; Pyruvate metabolism; Carbon fixation by Calvin cycle; Vitamin B6 metabolism; Nitrogen metabolism
